One subsystem of EMBL GEMs Geobacillus thermoleovorans KCTC 3570, a genome-scale metabolic model of Geobacillus thermoleovorans KCTC 3570: 50 reactions and 27 genes.
The model file names no subsystems; reactions are grouped by the subsystem or pathway that their identifiers have in BiGG, VMH, KEGG or MetaCyc, so a group may be only a fragment of its pathway.

1. Acyl-CoA dehydrogenase (butanoyl-CoA), EC 1.3.99.3
   Butanoyl-CoA + Flavin adenine dinucleotide oxidized ⇌ Crotonoyl-CoA + Flavin adenine dinucleotide reduced  (cytosol)
   Genes: GT3570_RS01000 [WP_011229707_1] or GT3570_RS07195 [WP_011230988_1] or GT3570_RS13605 [WP_011232255_1] or GT3570_RS07970 [WP_013523725_1]

2. 3-hydroxyacyl-CoA dehydratase (3-hydroxybutanoyl-CoA), EC 4.2.1.55
   (S)-3-Hydroxybutanoyl-CoA ⇌ Crotonoyl-CoA + H2O  (cytosol)
   Genes: GT3570_RS08095 [WP_011231180_1] or GT3570_RS13595 [WP_011232253_1] or GT3570_RS09515 [WP_062898692_1]

3. Acyl-CoA dehydrogenase (hexanoyl-CoA), EC 1.3.99.3
   Flavin adenine dinucleotide oxidized + Hexanoyl-CoA (n-C6:0CoA) ⇌ Flavin adenine dinucleotide reduced + Trans-Hex-2-enoyl-CoA  (cytosol)
   Genes: GT3570_RS01000 [WP_011229707_1] or GT3570_RS07195 [WP_011230988_1] or GT3570_RS13605 [WP_011232255_1] or GT3570_RS07970 [WP_013523725_1]

4. 3-hydroxyacyl-CoA dehydratase (3-hydroxyhexanoyl-CoA), EC 4.2.1.74
   (S)-3-Hydroxyhexanoyl-CoA ⇌ H2O + Trans-Hex-2-enoyl-CoA  (cytosol)
   Genes: GT3570_RS08095 [WP_011231180_1] or GT3570_RS13170 [WP_011232162_1] or GT3570_RS13595 [WP_011232253_1] or GT3570_RS07720 [WP_023634453_1] or GT3570_RS09515 [WP_062898692_1]

5. Acyl-CoA dehydrogenase (octanoyl-CoA), EC 1.3.99.3
   Flavin adenine dinucleotide oxidized + Octanoyl-CoA (n-C8:0CoA) ⇌ Flavin adenine dinucleotide reduced + Trans-Oct-2-enoyl-CoA  (cytosol)
   Genes: GT3570_RS01000 [WP_011229707_1] or GT3570_RS07195 [WP_011230988_1] or GT3570_RS13605 [WP_011232255_1] or GT3570_RS07970 [WP_013523725_1]

6. 3-hydroxyacyl-CoA dehydratase (3-hydroxyoctanoyl-CoA), EC 4.2.1.74
   (S)-3-Hydroxyoctanoyl-CoA ⇌ H2O + Trans-Oct-2-enoyl-CoA  (cytosol)
   Genes: GT3570_RS08095 [WP_011231180_1] or GT3570_RS13170 [WP_011232162_1] or GT3570_RS13595 [WP_011232253_1] or GT3570_RS07720 [WP_023634453_1] or GT3570_RS09515 [WP_062898692_1]

7. Acyl-CoA dehydrogenase (dodecanoyl-CoA), EC 1.3.99.3
   Dodecanoyl-CoA (n-C12:0CoA) + Flavin adenine dinucleotide oxidized → Trans-Dodec-2-enoyl-CoA + Flavin adenine dinucleotide reduced  (cytosol)
   Genes: GT3570_RS01000 [WP_011229707_1] or GT3570_RS07195 [WP_011230988_1] or GT3570_RS13605 [WP_011232255_1] or GT3570_RS07970 [WP_013523725_1]

8. 3-hydroxyacyl-CoA dehydratase (3-hydroxydodecanoyl-CoA), EC 4.2.1.74
   (S)-3-Hydroxydodecanoyl-CoA ⇌ Trans-Dodec-2-enoyl-CoA + H2O  (cytosol)
   Genes: GT3570_RS08095 [WP_011231180_1] or GT3570_RS13595 [WP_011232253_1] or GT3570_RS09515 [WP_062898692_1]

9. Acyl-CoA dehydrogenase (tetradecanoyl-CoA), EC 1.3.99.3
   Flavin adenine dinucleotide oxidized + Tetradecanoyl-CoA (n-C14:0CoA) ⇌ Flavin adenine dinucleotide reduced + Trans-Tetradec-2-enoyl-CoA  (cytosol)
   Genes: GT3570_RS01000 [WP_011229707_1] or GT3570_RS07195 [WP_011230988_1] or GT3570_RS13605 [WP_011232255_1] or GT3570_RS07970 [WP_013523725_1]

10. 3-cis-2-trans-enoyl-CoA isomerase, EC 5.3.3.8
   Tetradecenoyl-CoA (n-C14:1CoA) ⇌ Trans-Tetradec-2-enoyl-CoA  (cytosol)
   Genes: GT3570_RS08095 [WP_011231180_1] or GT3570_RS13595 [WP_011232253_1] or GT3570_RS06210 [WP_025039094_1] or GT3570_RS09515 [WP_062898692_1]

11. 3-hydroxyacyl-CoA dehydratase (3-hydroxytetradecanoyl-CoA), EC 4.2.1.74
   (S)-3-Hydroxytetradecanoyl-CoA ⇌ H2O + Trans-Tetradec-2-enoyl-CoA  (cytosol)
   Genes: GT3570_RS08095 [WP_011231180_1] or GT3570_RS13170 [WP_011232162_1] or GT3570_RS13595 [WP_011232253_1] or GT3570_RS07720 [WP_023634453_1] or GT3570_RS09515 [WP_062898692_1]

12. Acyl-CoA dehydrogenase (octadecanoyl-CoA)
   Flavin adenine dinucleotide oxidized + Stearoyl-CoA (n-C18:0CoA) ⇌ Flavin adenine dinucleotide reduced + Trans-Octadec-2-enoyl-CoA  (cytosol)
   Genes: GT3570_RS01000 [WP_011229707_1] or GT3570_RS07195 [WP_011230988_1] or GT3570_RS13605 [WP_011232255_1] or GT3570_RS07970 [WP_013523725_1]

13. 3-cis-2-trans-enoyl-CoA isomerase, EC 5.3.3.8
   Octadecenoyl-CoA (n-C18:1CoA) ⇌ Trans-Octadec-2-enoyl-CoA  (cytosol)
   Genes: GT3570_RS08095 [WP_011231180_1] or GT3570_RS13595 [WP_011232253_1] or GT3570_RS06210 [WP_025039094_1] or GT3570_RS09515 [WP_062898692_1]

14. 3-hydroxyacyl-CoA dehydratase (3-hydroxyoctadecanoyl-CoA), EC 4.2.1.134
   (S)-3-Hydroxyoctadecanoyl-CoA ⇌ H2O + Trans-Octadec-2-enoyl-CoA  (cytosol)
   Genes: GT3570_RS08095 [WP_011231180_1] or GT3570_RS13595 [WP_011232253_1] or GT3570_RS09515 [WP_062898692_1]

15. 3-cis-2-trans-enoyl-CoA isomerase, EC 5.3.3.8
   Hexadecenoyl-CoA (n-C16:1CoA) ⇌ Trans-Hexadec-2-enoyl-CoA  (cytosol)
   Genes: GT3570_RS08095 [WP_011231180_1] or GT3570_RS13595 [WP_011232253_1] or GT3570_RS06210 [WP_025039094_1] or GT3570_RS09515 [WP_062898692_1]

16. Acyl-CoA dehydrogenase (hexadecanoyl-CoA), EC 1.3.99.3
   Flavin adenine dinucleotide oxidized + Palmitoyl-CoA (n-C16:0CoA) ⇌ Flavin adenine dinucleotide reduced + Trans-Hexadec-2-enoyl-CoA  (cytosol)
   Genes: GT3570_RS01000 [WP_011229707_1] or GT3570_RS07195 [WP_011230988_1] or GT3570_RS13605 [WP_011232255_1] or GT3570_RS07970 [WP_013523725_1]

17. 3-hydroxyacyl-CoA dehydratase (3-hydroxyhexadecanoyl-CoA), EC 4.2.1.74
   (S)-3-Hydroxyhexadecanoyl-CoA ⇌ H2O + Trans-Hexadec-2-enoyl-CoA  (cytosol)
   Genes: GT3570_RS08095 [WP_011231180_1] or GT3570_RS13170 [WP_011232162_1] or GT3570_RS13595 [WP_011232253_1] or GT3570_RS07720 [WP_023634453_1] or GT3570_RS09515 [WP_062898692_1]

18. Acetyl-CoA C-acetyltransferase, EC 2.3.1.9
   2 Acetyl-CoA ⇌ Acetoacetyl-CoA + Coenzyme A  (cytosol)
   Genes: GT3570_RS16680 [WP_015376074_1] or GT3570_RS07990 [WP_021321367_1] or GT3570_RS13585 [WP_023633825_1] or WP_033007500.1

19. 3-hydroxyacyl-CoA dehydrogenase (acetoacetyl-CoA), EC 1.1.1.35
   Acetoacetyl-CoA + H+ + Nicotinamide adenine dinucleotide - reduced ⇌ (S)-3-Hydroxybutanoyl-CoA + Nicotinamide adenine dinucleotide  (cytosol)
   Genes: GT3570_RS06250 [WP_014195501_1]

20. 3-hydroxyacyl-CoA dehydrogenase (acetoacetyl-CoA), EC 1.1.1.35
   (S)-3-Hydroxybutanoyl-CoA + Nicotinamide adenine dinucleotide → Acetoacetyl-CoA + H+ + Nicotinamide adenine dinucleotide - reduced  (cytosol)
   Genes: GT3570_RS06210 [WP_025039094_1]

21. 3-ketoacyl-CoA thiolase, EC 2.3.1.9
   Acetoacetyl-CoA + Coenzyme A → 2 Acetyl-CoA  (cytosol)
   Genes: GT3570_RS13585 [WP_023633825_1]

22. Acetyl-CoA C-acyltransferase (butanoyl-CoA) (r), EC 2.3.1.9
   Acetyl-CoA + Butanoyl-CoA ⇌ 3-Oxohexanoyl-CoA + Coenzyme A  (cytosol)
   Genes: GT3570_RS14680 [WP_011232477_1] or GT3570_RS13585 [WP_023633825_1] or WP_033007500.1

23. 3-hydroxyacyl-CoA dehydrogenase (3-oxohexanoyl-CoA), EC 1.1.1.35
   3-Oxohexanoyl-CoA + H+ + Nicotinamide adenine dinucleotide - reduced ⇌ (S)-3-Hydroxyhexanoyl-CoA + Nicotinamide adenine dinucleotide  (cytosol)
   Genes: GT3570_RS06250 [WP_014195501_1] or GT3570_RS14685 [WP_062898910_1]

24. 3-hydroxyacyl-CoA dehydrogenase (3-oxohexanoyl-CoA), EC 1.1.1.35
   (S)-3-Hydroxyhexanoyl-CoA + Nicotinamide adenine dinucleotide → 3-Oxohexanoyl-CoA + H+ + Nicotinamide adenine dinucleotide - reduced  (cytosol)
   Genes: GT3570_RS06210 [WP_025039094_1]

25. Acetyl-CoA C-acyltransferase (hexanoyl-CoA) (r), EC 2.3.1.9
   Acetyl-CoA + Hexanoyl-CoA (n-C6:0CoA) ⇌ 3-Oxooctanoyl-CoA + Coenzyme A  (cytosol)
   Genes: GT3570_RS14680 [WP_011232477_1] or GT3570_RS13585 [WP_023633825_1] or WP_033007500.1

26. 3-hydroxyacyl-CoA dehydrogenase (3-oxooctanoyl-CoA), EC 1.1.1.35
   3-Oxooctanoyl-CoA + H+ + Nicotinamide adenine dinucleotide - reduced ⇌ (S)-3-Hydroxyoctanoyl-CoA + Nicotinamide adenine dinucleotide  (cytosol)
   Genes: GT3570_RS06250 [WP_014195501_1] or GT3570_RS14685 [WP_062898910_1]

27. 3-hydroxyacyl-CoA dehydrogenase (3-oxooctanoyl-CoA), EC 1.1.1.35
   (S)-3-Hydroxyoctanoyl-CoA + Nicotinamide adenine dinucleotide → 3-Oxooctanoyl-CoA + H+ + Nicotinamide adenine dinucleotide - reduced  (cytosol)
   Genes: GT3570_RS06210 [WP_025039094_1]

28. Acetyl-CoA C-acyltransferase (octanoyl-CoA) (r), EC 2.3.1.9
   Acetyl-CoA + Octanoyl-CoA (n-C8:0CoA) ⇌ 3-Oxodecanoyl-CoA + Coenzyme A  (cytosol)
   Genes: GT3570_RS14680 [WP_011232477_1] or GT3570_RS13585 [WP_023633825_1] or WP_033007500.1

29. 3-hydroxyacyl-CoA dehydrogenase (3-oxodecanoyl-CoA), EC 1.1.1.35
   3-Oxodecanoyl-CoA + H+ + Nicotinamide adenine dinucleotide - reduced ⇌ (S)-3-Hydroxydecanoyl-CoA + Nicotinamide adenine dinucleotide  (cytosol)
   Genes: GT3570_RS06250 [WP_014195501_1] or GT3570_RS14685 [WP_062898910_1]

30. 3-hydroxyacyl-CoA dehydratase (3-hydroxydecanoyl-CoA), EC 4.2.1.74
   (S)-3-Hydroxydecanoyl-CoA ⇌ Trans-Dec-2-enoyl-CoA + H2O  (cytosol)
   Genes: GT3570_RS08095 [WP_011231180_1] or GT3570_RS13170 [WP_011232162_1] or GT3570_RS13595 [WP_011232253_1] or GT3570_RS07720 [WP_023634453_1] or GT3570_RS09515 [WP_062898692_1]

31. Acyl-CoA dehydrogenase (decanoyl-CoA), EC 1.3.99.3
   Decanoyl-CoA (n-C10:0CoA) + Flavin adenine dinucleotide oxidized ⇌ Trans-Dec-2-enoyl-CoA + Flavin adenine dinucleotide reduced  (cytosol)
   Genes: GT3570_RS01000 [WP_011229707_1] or GT3570_RS07195 [WP_011230988_1] or GT3570_RS13605 [WP_011232255_1] or GT3570_RS07970 [WP_013523725_1]

32. 3-hydroxyacyl-CoA dehydrogenase (3-oxodecanoyl-CoA), EC 1.1.1.35
   (S)-3-Hydroxydecanoyl-CoA + Nicotinamide adenine dinucleotide → 3-Oxodecanoyl-CoA + H+ + Nicotinamide adenine dinucleotide - reduced  (cytosol)
   Genes: GT3570_RS06210 [WP_025039094_1]

33. Acetyl-CoA C-acyltransferase (dodecanoyl-CoA) (r), EC 2.3.1.9
   Acetyl-CoA + Dodecanoyl-CoA (n-C12:0CoA) ⇌ 3-Oxotetradecanoyl-CoA + Coenzyme A  (cytosol)
   Genes: GT3570_RS13585 [WP_023633825_1] or WP_033007500.1

34. 3-hydroxyacyl-CoA dehydrogenase (3-oxotetradecanoyl-CoA), EC 1.1.1.35
   3-Oxotetradecanoyl-CoA + H+ + Nicotinamide adenine dinucleotide - reduced ⇌ (S)-3-Hydroxytetradecanoyl-CoA + Nicotinamide adenine dinucleotide  (cytosol)
   Genes: GT3570_RS06250 [WP_014195501_1] or GT3570_RS14685 [WP_062898910_1]

35. 3-hydroxyacyl-CoA dehydrogenase (3-oxotetradecanoyl-CoA), EC 1.1.1.35
   (S)-3-Hydroxytetradecanoyl-CoA + Nicotinamide adenine dinucleotide → 3-Oxotetradecanoyl-CoA + H+ + Nicotinamide adenine dinucleotide - reduced  (cytosol)
   Genes: GT3570_RS06210 [WP_025039094_1]

36. Acetyl-CoA C-acyltransferase (tetradecanoyl-CoA) (r), EC 2.3.1.9
   Acetyl-CoA + Tetradecanoyl-CoA (n-C14:0CoA) ⇌ 3-Oxohexadecanoyl-CoA + Coenzyme A  (cytosol)
   Genes: GT3570_RS14680 [WP_011232477_1] or GT3570_RS13585 [WP_023633825_1] or WP_033007500.1

37. 3-hydroxyacyl-CoA dehydrogenase (3-oxohexadecanoyl-CoA), EC 1.1.1.35
   3-Oxohexadecanoyl-CoA + H+ + Nicotinamide adenine dinucleotide - reduced ⇌ (S)-3-Hydroxyhexadecanoyl-CoA + Nicotinamide adenine dinucleotide  (cytosol)
   Genes: GT3570_RS06250 [WP_014195501_1] or GT3570_RS14685 [WP_062898910_1]

38. 3-hydroxyacyl-CoA dehydrogenase (3-oxohexadecanoyl-CoA), EC 1.1.1.35
   (S)-3-Hydroxyhexadecanoyl-CoA + Nicotinamide adenine dinucleotide → 3-Oxohexadecanoyl-CoA + H+ + Nicotinamide adenine dinucleotide - reduced  (cytosol)
   Genes: GT3570_RS06210 [WP_025039094_1]

39. Acetyl-CoA acyltransferase (hexadecanoyl-CoA), (r)
   3-Oxooctadecanoyl-CoA + Coenzyme A ⇌ Acetyl-CoA + Palmitoyl-CoA (n-C16:0CoA)  (cytosol)
   Genes: GT3570_RS13585 [WP_023633825_1] or WP_033007500.1

40. Acetyl-CoA carboxylase, EC 6.4.1.2
   Acetyl-CoA + ATP + Bicarbonate → ADP + H+ + Malonyl-CoA + Phosphate  (cytosol)
   Genes: (GT3570_RS07710 [WP_011231095_1] and GT3570_RS11195 [WP_021322087_1]) or (accC [WP_011231881_1] and accB [WP_011231882_1] and accA [WP_011232215_1] and accD [WP_011232216_1] and GT3570_RS10375 [WP_014196192_1])

41. Malonyl-CoA-ACP transacylase, EC 2.3.1.86
   Acyl carrier protein + Malonyl-CoA ⇌ Coenzyme A + Malonyl-[acyl-carrier protein]  (cytosol)

42. Beta-ketoacyl-ACP synthase, EC 2.3.1.86
   Acetyl-ACP + H+ + Malonyl-[acyl-carrier protein] → Acyl carrier protein + Acetoacetyl-ACP + CO2  (cytosol)
   Genes: GT3570_RS07505 [WP_042379514_1] or GT3570_RS09860 [WP_062898715_1]

43. Acetyl-CoA ACP transacylase, EC 2.3.1.86
   Acyl carrier protein + Acetyl-CoA ⇌ Acetyl-ACP + Coenzyme A  (cytosol)
   Genes: GT3570_RS07505 [WP_042379514_1] or GT3570_RS09860 [WP_062898715_1] or (GT3570_RS05600 [WP_011230691_1] and GT3570_RS09860 [WP_062898715_1])

44. Beta-ketoacyl-ACP synthase (2), EC 2.3.1.180
   Acetyl-CoA + H+ + Malonyl-[acyl-carrier protein] → Acetoacetyl-ACP + CO2 + Coenzyme A  (cytosol)
   Genes: GT3570_RS07505 [WP_042379514_1] or GT3570_RS09860 [WP_062898715_1]

45. Malonyl-ACP decarboxylase, EC 4.1.1.87
   H+ + Malonyl-[acyl-carrier protein] → Acetyl-ACP + CO2  (cytosol)
   Genes: GT3570_RS07505 [WP_042379514_1] or GT3570_RS09860 [WP_062898715_1]

46. Acetyl-CoA C-acyltransferase (decanoyl-CoA) (r), EC 2.3.1.9
   3-Oxododecanoyl-CoA + Coenzyme A → Acetyl-CoA + Decanoyl-CoA (n-C10:0CoA)  (cytosol)
   Genes: GT3570_RS13585 [WP_023633825_1] or WP_033007500.1

47. 3-hydroxyacyl-CoA dehydrogenase (3-oxododecanoyl-CoA), EC 1.1.1.35
   3-Oxododecanoyl-CoA + H+ + Nicotinamide adenine dinucleotide - reduced ⇌ (S)-3-Hydroxydodecanoyl-CoA + Nicotinamide adenine dinucleotide  (cytosol)
   Genes: GT3570_RS06250 [WP_014195501_1] or GT3570_RS14685 [WP_062898910_1]

48. 3-hydroxyacyl-CoA dehydrogenase (3-oxododecanoyl-CoA), EC 1.1.1.35
   (S)-3-Hydroxydodecanoyl-CoA + Nicotinamide adenine dinucleotide → 3-Oxododecanoyl-CoA + H+ + Nicotinamide adenine dinucleotide - reduced  (cytosol)
   Genes: GT3570_RS06210 [WP_025039094_1]

49. 3-hydroxyacyl-CoA dehydrogenase (3-oxooctadecanoyl-CoA), peroxisomal, EC 1.1.1.35
   3-Oxooctadecanoyl-CoA + H+ + Nicotinamide adenine dinucleotide - reduced ⇌ (S)-3-Hydroxyoctadecanoyl-CoA + Nicotinamide adenine dinucleotide  (cytosol)
   Genes: GT3570_RS06250 [WP_014195501_1]

50. 3-hydroxyacyl-CoA dehydrogenase (3-oxooctadecanoyl-CoA), EC 1.1.1.35
   (S)-3-Hydroxyoctadecanoyl-CoA + Nicotinamide adenine dinucleotide → 3-Oxooctadecanoyl-CoA + H+ + Nicotinamide adenine dinucleotide - reduced  (cytosol)
   Genes: GT3570_RS06210 [WP_025039094_1]

Genes: GT3570_RS16680, GT3570_RS07990, GT3570_RS13585, WP_033007500.1, GT3570_RS14680, GT3570_RS07710, GT3570_RS11195, accC, accB, accA, accD, GT3570_RS10375, GT3570_RS01000, GT3570_RS07195, GT3570_RS13605, GT3570_RS07970, GT3570_RS07505, GT3570_RS09860, GT3570_RS05600, GT3570_RS08095, GT3570_RS13595, GT3570_RS06210, GT3570_RS09515, GT3570_RS13170, GT3570_RS07720, GT3570_RS06250, GT3570_RS14685

Subsystem: Membrane Lipid Metabolism